L-alanine degradation via dehydrogenase pathway in Amycolatopsis albispora

Class: Amino-acid degradation. Proteins placed by automatic annotation (unreviewed entries).

Sub-pathway: NH(3) and pyruvate from L-alanine
Step 1 of 1: alanine dehydrogenase (EC 1.4.1.1). Genes: A4R43_22985 (A0A344LAD4)
  L-alanine + NAD(+) + H2O = pyruvate + NH4(+) + NADH + H(+) [RHEA:18405]
